One subsystem of Path2Models BMID000000141556, a genome-scale metabolic model of Bradyrhizobium sp. S23321: 38 reactions and 50 genes.
The model assigns no subsystems; reactions are grouped by the KEGG pathway of their KEGG reaction, so a group may be only a fragment of its pathway. Arrows are two-way because the pipeline did not curate directions.

- D-fructofuranose 1,6-bisphosphate(4-) <=> D-glyceraldehyde 3-phosphate + glycerone phosphate in the intracellular. D-fructose-1,6-bisphosphate D-glyceraldehyde-3-phosphate-lyase (glycerone-phosphate-forming) (EC 4.1.2.13), encoded by S23_10960 or S23_10970 or S23_53980. KEGG R01068, R01070.
- H(+) + NADH(2-) + 3-phosphonato-D-glyceroyl phosphate(4-) <=> D-glyceraldehyde 3-phosphate + NAD(+) + phosphate in the intracellular. D-glyceraldehyde-3-phosphate:NAD+ oxidoreductase (phosphorylating) (EC 1.2.1.12, 1.2.1.13, 1.2.1.59), encoded by S23_10990. KEGG R01061.
- glycerone phosphate <=> D-glyceraldehyde 3-phosphate in the intracellular. D-glyceraldehyde-3-phosphate aldose-ketose-isomerase (EC 5.3.1.1), encoded by S23_33640. KEGG R01015.
- H(+) + 3-phosphonato-D-glyceroyl phosphate(4-) + NADPH <=> NADP(+) + D-glyceraldehyde 3-phosphate + phosphate in the intracellular. D-glyceraldehyde-3-phosphate:NADP+ oxidoreductase (phosphorylating) (EC 1.2.1.13, 1.2.1.59), encoded by S23_10990. KEGG R01063.
- H(+) + NADPH + acetaldehyde <=> ethanol + NADP(+) in the intracellular. Ethanol:NADP+ oxidoreductase (EC 1.1.1.1, 1.1.1.184, 1.1.1.191, 1.1.1.2, 1.1.1.21, 1.1.1.215, 1.1.1.263, 1.1.1.265, 1.1.1.283, 1.1.1.71, 1.1.1.72, 1.1.1.79, 1.1.1.91), encoded by S23_08870 or S23_20730 or S23_20800 or S23_20880 or S23_22060 or S23_25980. KEGG R00746.
- H(+) + NADH(2-) + acetaldehyde <=> ethanol + NAD(+) in the intracellular. ethanol:NAD+ oxidoreductase (EC 1.1.1.1, 1.1.1.6, 1.1.1.71, 1.1.1.78), encoded by S23_08870 or S23_20800 or S23_22060 or S23_25980 or S23_20730 or S23_20880. KEGG R00754.
- 2 H(+) + 2 ferrocytochrome c + acetaldehyde <=> 2 ferricytochrome c + ethanol in the intracellular. ethanol:cytochrome c oxidoreductase (EC 1.1.2.8), encoded by S23_20730 or S23_20880 or S23_08870 or S23_20800 or S23_22060 or S23_25980. KEGG R05198.
- 2 H(+) + 2 a reduced cytochrome cL + acetaldehyde <=> ethanol + 2 Cytochrome cL in the intracellular. ethanol:cytochrome c oxidoreductase (EC 1.1.2.7), encoded by S23_08870 or S23_20730 or S23_20800 or S23_20880 or S23_22060 or S23_25980. KEGG R09127.
- H(+) + NADH(2-) + Enzyme N6-(lipoyl)lysine <=> dihydrolipoylprotein + NAD(+) in the intracellular. enzyme N6-(dihydrolipoyl)lysine:NAD+ oxidoreductase (EC 1.8.1.4), encoded by S23_03930 or S23_33900 or S23_03900 or S23_03910 or S23_15690 or S23_15700 or S23_33840 or S23_33850 or S23_33880 or S23_51820. KEGG R07618.
- dihydrolipoylprotein + acetyl-CoA(4-) <=> CoA + [Dihydrolipoyllysine-residue acetyltransferase] S-acetyldihydrolipoyllysine in the intracellular. acetyl-CoA:enzyme N6-(dihydrolipoyl)lysine S-acetyltransferase (EC 2.3.1.12), encoded by S23_33880 or S23_03930 or S23_33840 or S23_33850 or S23_33900 or S23_51820. KEGG R02569.
- H(+) + [Dihydrolipoyllysine-residue acetyltransferase] S-acetyldihydrolipoyllysine + Thiamine diphosphate <=> 2-Hydroxyethyl-ThPP + Enzyme N6-(lipoyl)lysine in the intracellular. R03270 (EC 1.2.4.1), encoded by S23_33840 or S23_33850 or S23_51820 or S23_03930 or S23_33880 or S23_33900. KEGG R03270.
- H(+) + H(+) + pyruvate + Thiamine diphosphate <=> CO(2) + 2-Hydroxyethyl-ThPP in the intracellular. pyruvate:thiamin diphosphate acetaldehydetransferase (decarboxylating) (EC 1.2.4.1, 2.2.1.6, 4.1.1.1), encoded by S23_33840 or S23_33850 or S23_51820 or S23_14630 or S23_18350 or S23_18370 or S23_42320 or S23_48930 or S23_50460 or S23_58530 or S23_03930 or S23_33880 or S23_33900. KEGG R00014.
- CO(2) + ADP + phosphoenolpyruvate <=> ATP + oxaloacetate in the intracellular. ATP:oxaloacetate carboxy-lyase (transphosphorylating;phosphoenolpyruvate-forming) (EC 4.1.1.49), encoded by S23_07640 or S23_50570. KEGG R00341.
- H(+) + oxaloacetate + GTP <=> CO(2) + GDP(2-) + phosphoenolpyruvate in the intracellular. GTP:oxaloacetate carboxy-lyase (adding GTP;phosphoenolpyruvate-forming) (EC 4.1.1.32), encoded by S23_07640 or S23_50570. KEGG R00431.
- H(+) + CO(2) + reduced ferredoxin + acetyl-CoA(4-) <=> CoA + oxidized ferredoxin + pyruvate in the intracellular. pyruvate:ferredoxin 2-oxidoreductase (CoA-acetylating) (EC 1.2.7.-, 1.2.7.1), encoded by S23_03930 or S23_33840 or S23_33850 or S23_33880 or S23_33900 or S23_51820. KEGG R01196.
- pyruvate + ATP <=> H(+) + ADP + phosphoenolpyruvate in the intracellular. ATP:pyruvate 2-O-phosphotransferase (EC 2.7.1.40), encoded by S23_11900 or S23_41450 or S23_36450. KEGG R00200.
- H2O + phosphoenolpyruvate <=> 2-phospho-D-glycerate in the intracellular. 2-phospho-D-glycerate hydro-lyase (phosphoenolpyruvate-forming) (EC 4.2.1.11), encoded by S23_33770. KEGG R00658.
- 3-phospho-D-glycerate <=> 2-phospho-D-glycerate in the intracellular. 2-Phospho-D-glycerate 2,3-phosphomutase (EC 5.4.2.1, 5.4.2.4), encoded by S23_01500 or S23_51700 or S23_53340. KEGG R01518.
- H(+) + CO(2) + phosphoenolpyruvate + IDP <=> ITP(3-) + oxaloacetate in the intracellular. ITP:oxaloacetate carboxy-lyase (adding ITP; phosphoenolpyruvate-forming) (EC 4.1.1.32, 4.1.1.49), encoded by S23_07640 or S23_50570. KEGG R00726.
- H(+) + NADH(2-) + pyruvate <=> (S)-lactate + NAD(+) in the intracellular. (S)-Lactate:NAD+ oxidoreductase (EC 1.1.1.27), encoded by S23_60210. KEGG R00703.
- H(+) + D-fructofuranose 1,6-bisphosphate(4-) + ADP <=> ATP + beta-D-fructofuranose 6-phosphate(2-) in the intracellular. ATP:D-fructose-6-phosphate 1-phosphotransferase (EC 2.7.1.11), encoded by S23_36470 or S23_39180 or S23_54010. KEGG R00756, R04779.
- H2O + D-fructofuranose 1,6-bisphosphate(4-) <=> beta-D-fructofuranose 6-phosphate(2-) + phosphate in the intracellular. D-Fructose-1,6-bisphosphate 1-phosphohydrolase (EC 3.1.3.11), encoded by S23_39180 or S23_54010 or S23_36470. KEGG R00762, R04780.
- beta-D-fructofuranose 6-phosphate(2-) <=> alpha-D-glucose 6-phosphate(2-) in the intracellular. alpha-D-Glucose 6-phosphate ketol-isomerase (EC 5.3.1.9), encoded by S23_15550. KEGG R02740.
- alpha-D-glucose 6-phosphate(2-) <=> alpha-D-glucose 1-phosphate(2-) in the intracellular. alpha-D-Glucose 1-phosphate 1,6-phosphomutase (EC 5.4.2.10, 5.4.2.2, 5.4.2.5, 5.4.2.6, 5.4.2.8), encoded by S23_56190 or S23_66610. KEGG R00959.
- alpha-D-glucose 6-phosphate(2-) <=> beta-D-glucose 6-phosphate(2-) in the intracellular. alpha-D-Glucose 6-phosphate ketol-isomerase (EC 5.1.3.15, 5.3.1.9), encoded by S23_15550. KEGG R02739.
- beta-D-fructofuranose 6-phosphate(2-) <=> beta-D-glucose 6-phosphate(2-) in the intracellular. D-glucose-6-phosphate aldose-ketose-isomerase (EC 5.3.1.9), encoded by S23_15550. KEGG R00771, R03321.
- H(+) + beta-D-glucose 6-phosphate(2-) + ADP <=> beta-D-glucose + ATP in the intracellular. ATP:beta-D-glucose 6-phosphotransferase (EC 2.7.1.1, 2.7.1.2), encoded by S23_35620. KEGG R01600.
- beta-D-glucose <=> alpha-D-glucose in the intracellular. D-glucose 1-epimerase (EC 5.1.3.3), encoded by S23_47910. KEGG R01602.
- H(+) + alpha-D-glucose 6-phosphate(2-) + ADP <=> ATP + alpha-D-glucose in the intracellular. ATP:alpha-D-glucose 6-phosphotransferase (EC 2.7.1.1, 2.7.1.2), encoded by S23_35620. KEGG R01786.
- H2O + alpha-D-glucose 6-phosphate(2-) <=> phosphate + alpha-D-glucose in the intracellular. alpha-D-Glucose 6-phosphate phosphohydrolase (EC 3.1.3.9), encoded by S23_35620. KEGG R01788.
- an oligophosphate + alpha-D-glucose <=> an oligophosphate + alpha-D-glucose 6-phosphate(2-) in the intracellular. Polyphosphate:D-glucose 6-phosphotransferase (EC 2.7.1.63), encoded by S23_35620. KEGG R02189.
- beta-D-glucose + an oligophosphate <=> an oligophosphate + beta-D-glucose 6-phosphate(2-) in the intracellular. Polyphosphate:D-glucose 6-phosphotransferase (EC 2.7.1.63), encoded by S23_35620. KEGG R02187.
- H(+) + AMP + beta-D-glucose 6-phosphate(2-) <=> beta-D-glucose + ADP in the intracellular. ADP:D-glucose 6-phosphotransferase (EC 2.7.1.147), encoded by S23_35620. KEGG R09086.
- H(+) + AMP + alpha-D-glucose 6-phosphate(2-) <=> ADP + alpha-D-glucose in the intracellular. ADP:D-glucose 6-phosphotransferase (EC 2.7.1.147), encoded by S23_35620. KEGG R09085.
- H(+) + AMP + D-fructofuranose 1,6-bisphosphate(4-) <=> ADP + beta-D-fructofuranose 6-phosphate(2-) in the intracellular. ADP:D-fructose-6-phosphate 1-phosphotransferase (EC 2.7.1.146), encoded by S23_36470 or S23_39180 or S23_54010. KEGG R05805, R09084.
- 3-phosphonato-D-glyceroyl phosphate(4-) + ADP <=> 3-phospho-D-glycerate + ATP in the intracellular. ATP:3-phospho-D-glycerate 1-phosphotransferase (EC 2.7.2.3), encoded by S23_10980. KEGG R01512.
- diphosphate(3-) + AMP + acetyl-CoA(4-) <=> CoA + acetate + ATP in the intracellular. Acetate:CoA ligase (AMP-forming) (EC 6.2.1.1), encoded by S23_02590 or S23_42810 or S23_59680. KEGG R00235.
- CoA + acetate + ATP <=> acetyl-CoA(4-) + ADP + phosphate in the intracellular. Acetate:CoA ligase (ADP-forming) (EC 6.2.1.13), encoded by S23_02590 or S23_42810 or S23_59680. KEGG R00229.

Genes: S23_10960, S23_10970, S23_53980, S23_08870, S23_20800, S23_22060, S23_25980, S23_20730, S23_20880, S23_33840, S23_33850, S23_51820, S23_14630, S23_18350, S23_18370, S23_42320, S23_48930, S23_50460, S23_58530, S23_03930, S23_33880, S23_33900, S23_11900, S23_41450, S23_36450, S23_33770, S23_01500, S23_51700, S23_53340, S23_10990, S23_33640, S23_36470, S23_39180, S23_54010, S23_15550, S23_56190, S23_66610, S23_35620, S23_47910, S23_03900, S23_03910, S23_15690, S23_15700, S23_10980, S23_07640, S23_50570, S23_02590, S23_42810, S23_59680, S23_60210

Subsystem: Glycolysis / Gluconeogenesis